FMN biosynthesis in Acinetobacter halotolerans

Class: Cofactor biosynthesis. Proteins placed by automatic annotation (unreviewed entries).

Sub-pathway: FMN from riboflavin (ATP route)
Step 1 of 1: riboflavin kinase (EC 2.7.1.26); FAD synthase (EC 2.7.7.2). Genes: ribF (EXE30_11070, A0A4Q6X7N2)
  riboflavin + ATP = FMN + ADP + H(+) [RHEA:14357]
  FMN + ATP + H(+) = FAD + diphosphate [RHEA:17237]
